Carbohydrate-active enzymes of one genome, by CAZy family (locus or protein name [GenBank protein]).
Glycoside Hydrolases (GH) in 1 proteins

GH23 (1): internal virion protein D murein transglycosylase [QNJ57477.1]

Name of this entry: Pseudomonas phage Waldo5.